AGORA2 Bifidobacterium stercoris ERR1204054, a genome-scale metabolic model of Bifidobacterium stercoris ERR1204054: subsystems with one or two reactions

Aminobenzoate degradation
1. 4-Nitrophenyl phosphate phosphohydrolase (4NTPPH2), EC 3.1.3.1, 3.1.3.2, 3.1.3.41
   4-nitrophenyl phosphate(2-) + Water => proton + hydrogenphosphate + 4-Hydroxynitrobenzene, p-Nitrophenol  (cytosol)
   Genes: ERR1204054.contigs.RAST.CDS.302

Fatty acid oxidation
1. Acetyl Coenzyme A Acp Transacylase (ACOATA), EC 2.3.1.38
   acyl carrier protein + Acetyl-CoA <=> Acetyl-ACP + Coenzyme A  (cytosol)
2. Malonyl Coenzyme A-Acp Transacylase (MCOATA), EC 2.3.1.85
   acyl carrier protein + Malonyl-CoA <=> Coenzyme A + Malonyl-[acyl-carrier protein]  (cytosol)

Biotin metabolism
1. biotin-carboxyl-carrier-protein:carbon-dioxide ligase (ADP-forming) (BTNCLi)
   Holocarboxylase (biotin covalent bound to Lys residue of apoC) + ATP + Bicarbonate => ADP + Carboxybiotin-carboxyl-carrier protein + proton + hydrogenphosphate  (cytosol)
   Genes: unknown gene and (ERR1204054.contigs.RAST.CDS.1145 or ERR1204054.contigs.RAST.CDS.930) and unknown gene and (ERR1204054.contigs.RAST.CDS.1145 or ERR1204054.contigs.RAST.CDS.930)

Benzoate degradation
1. 4-carboxymuconolactone decarboxylase (CMLDC), EC 4.1.1.44
   2-Carboxy-2,5-dihydro-5-oxofuran-2-acetate + proton => 5-Oxo-4,5-dihydrofuran-2-acetate + Carbon dioxide  (cytosol)
   Genes: ERR1204054.contigs.RAST.CDS.1342 or ERR1204054.contigs.RAST.CDS.1449 or ERR1204054.contigs.RAST.CDS.1317

Pyrimidine catabolism
1. DUTP Diphosphatase (DUTPDP), EC 3.6.1.-, 3.6.1.23, 3.6.1.9
   dUTP + Water => dUMP + proton + Diphosphate  (cytosol)
   Genes: ERR1204054.contigs.RAST.CDS.1693

Nucleotide sugar metabolism
1. Glucose-1-Phosphate Thymidylyltransferase (G1PTT), EC 2.7.7.24
   dTTP + D-Glucose 1-phosphate + proton => dTDP-glucose(2-) + Diphosphate  (cytosol)
   Genes: ERR1204054.contigs.RAST.CDS.53 or ERR1204054.contigs.RAST.CDS.179
2. DTDPglucose 4, 6-Dehydratase (TDPGDH), EC 4.2.1.46
   dTDP-glucose(2-) => dTDP-4-dehydro-6-deoxy-alpha-D-glucose(2-) + Water  (cytosol)
   Genes: ERR1204054.contigs.RAST.CDS.55 or ERR1204054.contigs.RAST.CDS.348

Lipopolysaccharide biosynthesis
1. Glucosyltransferase IV, reversible (GLCTR4r), EC 2.4.1.-
   hydrogenphosphate + Sucrose <=> D-Fructose + D-Glucose 1-phosphate  (cytosol)
   Genes: ERR1204054.contigs.RAST.CDS.933
2. dTDP-4-dehydrorhamnose reductase, reversible (TDPDRRr), EC 1.1.1.133
   dTDP-4-dehydro-6-deoxy-L-mannose(2-) + proton + Nicotinamide adenine dinucleotide phosphate - reduced <=> dTDP-L-rhamnose + Nicotinamide adenine dinucleotide phosphate  (cytosol)
   Genes: ERR1204054.contigs.RAST.CDS.54

tRNA Charging
1. glutamyl-tRNA reductase (GLUTRR), EC 1.2.1.70
   L-Glutamyl-tRNA(Glu) + proton + Nicotinamide adenine dinucleotide phosphate - reduced => L-Glutamate 1-semialdehyde + Nicotinamide adenine dinucleotide phosphate + tRNA (Glu)  (cytosol)
2. Glutamyl-tRNA synthetase (GLUTRS), EC 6.1.1.17
   ATP + L-glutamate + tRNA (Glu) => AMP + L-Glutamyl-tRNA(Glu) + Diphosphate  (cytosol)
   Genes: ERR1204054.contigs.RAST.CDS.1060

Tetrahydrobiopterin metabolism
1. GTP Cyclohydrolase I (GTPCI), EC 3.5.4.16
   GTP + Water => 7,8-dihydroneopterin 3-triphosphate(4-) + Formate + proton  (cytosol)
   Genes: ERR1204054.contigs.RAST.CDS.584

Miscellaneous
1. Carboxylic Acid Dissociation (H2CO3D), EC 4.2.1.1
   Carbon dioxide + Water <=> proton + Bicarbonate  (cytosol)
   Genes: ERR1204054.contigs.RAST.CDS.867

Glyoxylate and dicarboxylate metabolism
1. lacaldehyde reductase (S-propane-1,2-diol forming) (LCARS), EC 1.1.1.77
   proton + (S)-lactaldehyde + Nicotinamide adenine dinucleotide - reduced <=> (S)-propane-1,2-diol + Nicotinamide adenine dinucleotide  (cytosol)
   Genes: ERR1204054.contigs.RAST.CDS.577
2. Phosphoglycolate Phosphatase (PGLYCP), EC 3.1.3.18
   2-phosphonatoglycolate(3-) + Water => glycolate + hydrogenphosphate  (cytosol)
   Genes: ERR1204054.contigs.RAST.CDS.1409

Oxidative phosphorylation
1. Inorganic Diphosphatase (PPA), EC 3.6.1.1
   Water + Diphosphate => proton + 2 hydrogenphosphate  (cytosol)
   Genes: ERR1204054.contigs.RAST.CDS.395

Lipoate metabolism
1. RE1944 (RE1944C), EC 2.3.1.65
   ATP + Lipoate <=> lipoyl-AMP(1-) + Diphosphate  (cytosol)
   Genes: ERR1204054.contigs.RAST.CDS.159

Bile acid synthesis
1. RE2112 (RE2112C)
   Cholate + Water + Nicotinamide adenine dinucleotide phosphate => deoxycholic acid + proton + Nicotinamide adenine dinucleotide phosphate - reduced + O2  (cytosol)

ROS detoxification
1. hydrogen peroxide reductase (thioredoxin) (THIORDXi), EC 1.11.1.7
   Hydrogen peroxide + Reduced thioredoxin => 2 Water + Oxidized thioredoxin  (cytosol)
   Genes: ERR1204054.contigs.RAST.CDS.172

Sulfur metabolism
1. Thioredoxin reductase (EC 1.8.1.9) (TRDRr)
   proton + Nicotinamide adenine dinucleotide phosphate - reduced + Oxidized thioredoxin <=> Nicotinamide adenine dinucleotide phosphate + Reduced thioredoxin  (cytosol)
   Genes: ERR1204054.contigs.RAST.CDS.847